Organism: Pseudoduganella armeniaca. Proteins placed by automatic annotation (unreviewed entries).

Other members. Genes: lspA (C9I28_23080, A0A2R4CFE0)

Pathway: lipoprotein biosynthesis (signal peptide cleavage) (protein modification) in Pseudoduganella armeniaca.
